# Cellular respiration > tricarboxylic acid cycle > isocitrate dehydrogenase heterodimer > catalytic component

Organism: Dioscorea dumetorum
Source: MapMan bin assignment (PLAZA 5.0)

Genes assigned to this bin (4):
DDU293G0006, DDU445G0054, DDU723G0002, DDU739G0066

Identifier: 2.3.3.1
Parent bin: Cellular respiration > tricarboxylic acid cycle > isocitrate dehydrogenase heterodimer
